Acetyl-CoA biosynthesis in Sporolactobacillus laevolacticus DSM 442

Class: Metabolic intermediate biosynthesis. Proteins placed by automatic annotation (unreviewed entries).

Sub-pathway: acetyl-CoA from acetate
Step 1 of 2: acetate kinase (EC 2.7.2.1). Genes: ackA (P343_02100, V6J2X5)
  acetate + ATP = acetyl phosphate + ADP [RHEA:11352]
